Organism: Allobaculum mucilyticum 128, genome GCF_022701195.1 (Erysipelotrichia); 6 of 6 orthologous groups of one pathway present.

- RnfA, Na+-translocating ferredoxin:NAD+ oxidoreductase RNF, RnfA subunit (COG4657; EC 7.2.1.2): KWG62_RS12675 (WP_230225664.1, 192 aa)
- RnfB, Na+-translocating ferredoxin:NAD+ oxidoreductase RNF, RnfB subunit (COG2878; EC 7.2.1.2): KWG62_RS12685 (WP_230225666.1, 101 aa)
- RnfC, Na+-translocating ferredoxin:NAD+ oxidoreductase  RNF, RnfC subunit (COG4656; EC 7.2.1.2): KWG62_RS12655 (WP_230225660.1, 436 aa)
- RnfD, Na+-translocating ferredoxin:NAD+ oxidoreductase  RNF, RnfD subunit (COG4658; EC 7.2.1.2): KWG62_RS12660 (WP_230225661.1, 391 aa)
- RnfE, Na+-translocating ferredoxin:NAD+ oxidoreductase  RNF, RnfE subunit (COG4660; EC 7.2.1.2): KWG62_RS12670 (WP_230225663.1, 237 aa)
- RnfG, Na+-translocating ferredoxin:NAD+ oxidoreductase RNF, RnfG subunit (COG4659; EC 7.2.1.2): KWG62_RS12665 (WP_230225662.1, 175 aa)

Pathway or system: Na+-translocating Fd:NADH oxidoreductase.
